Organism: Populus alba x Populus glandulosa

Ligands in cell-cell communication lists:
- Pag.A09G000766.1.v3.1: listed by PlantPhoneDB; from orthologs
- Pag.B09G000777.1.v3.1: listed by PlantPhoneDB; from orthologs
- Pag.B09G001317.10.v3.1: listed by PlantPhoneDB; from orthologs

Receptor: Pag.A06G000914.1.v3.1